Fatty acid beta-oxidation in Flavobacterium bizetiae

Class: Lipid metabolism. Proteins placed by automatic annotation (unreviewed entries).

Member: 3-hydroxyacyl-CoA dehydrogenase (EC 1.1.1.35). Genes: fadN (FLA105534_02668, A0A6J4GKA5)
  a (3S)-3-hydroxyacyl-CoA + NAD(+) = a 3-oxoacyl-CoA + NADH + H(+) [RHEA:22432]
